Organism: Prauserella sediminis. Proteins placed by automatic annotation (unreviewed entries).

Other members. Genes: FB384_003822 (A0A839XQ52)

Pathway: L-phenylalanine degradation (amino-acid degradation) in Prauserella sediminis.
